# RNA processing > organelle machinery > ribonuclease activities > endoribonuclease (CSP41)

Organism: Triticum turgidum
Source: MapMan bin assignment (PLAZA 5.0)

Genes assigned to this bin (4):
TRITD5Av1G015720, TRITD5Bv1G015000, TRITD6Av1G004640, TRITD6Bv1G006340

Identifier: 16.11.1.5
Parent bin: RNA processing > organelle machinery > ribonuclease activities
